Organism: Utricularia gibba
Source: MapMan bin assignment (PLAZA 5.0)

Component PSF1 (1):
unitig_0.g2002

Component PSF2 (1):
unitig_27.g25062

Component PSF3 (1):
unitig_52.g17125

Component SLD5 (1):
unitig_37.g12782

MapMan bin: Cell cycle organisation > DNA replication > initiation > GINS DNA replication fork maintenance complex
Identifier: 13.2.2.5
Parent bin: Cell cycle organisation > DNA replication > initiation
Child terms with annotated genes: Cell cycle organisation > DNA replication > initiation > GINS DNA replication fork maintenance complex > component PSF1 (1); Cell cycle organisation > DNA replication > initiation > GINS DNA replication fork maintenance complex > component PSF2 (1); Cell cycle organisation > DNA replication > initiation > GINS DNA replication fork maintenance complex > component PSF3 (1); Cell cycle organisation > DNA replication > initiation > GINS DNA replication fork maintenance complex > component SLD5 (1)
